Clusters of the STRING functional association network
Organism: Prevotella intermedia

Thiamine biosynthetic process: APW33647.1, thiC, thiE, ThiD, APW35057.1
Mixed, incl. Chromate transport, and Sulfatase: APW33380.1, APW33381.1, APW33651.1, APW33693.1, APW33694.1, APW33695.1, APW33696.1, APW33697.1, APW33698.1, miaB, APW33701.1, APW34266.1
Mixed, incl. Chromate transport, and LicD family: APW33380.1, APW33381.1, APW33693.1, APW33694.1, APW33695.1, APW33696.1
Mixed, incl. Sulfatase, and TRAM domain: APW33651.1, APW33697.1, APW33698.1, miaB, APW33701.1, APW34266.1
Mixed, incl. Cation transmembrane transport, and Antiporter activity: APW33452.1, APW33520.1, CadA, APW34109.1, APW34110.1, pepT, APW34112.1, APW34113.1, APW35085.1, APW34217.1, APW35092.1, APW34218.1, APW34219.1, APW34220.1, APW34344.1, APW34345.1, APW34699.1, APW34700.1, APW34701.1, APW34786.1, APW35488.1, APW35491.1
Mixed, incl. ATPase-coupled cation transmembrane transporter activity, and Heavy-metal-associated domain: APW33520.1, CadA, APW34217.1, APW35092.1, APW34218.1, APW34219.1, APW34220.1, APW34699.1, APW34700.1, APW34701.1, APW35488.1, APW35491.1
Heavy-metal-associated domain, and P-type ATPase, cytoplasmic domain N: APW33520.1, CadA, APW34699.1, APW34700.1, APW34701.1
Mixed, incl. Haloacid dehalogenase-like hydrolase, and Lipid degradation: APW34217.1, APW35092.1, APW34218.1, APW34219.1, APW34220.1
Mixed, incl. Cation/H+ exchanger, and Peptide catabolic process: APW33452.1, APW34109.1, APW34110.1, pepT, APW34112.1, APW34113.1, APW35085.1
Mixed, incl. Cysteine and methionine metabolism, and B3/4 domain: APW34005.1, ligA, APW34303.1, APW34304.1, APW34305.1, APW34306.1, APW34757.1, MtnN, LuxS, APW34761.1, BWX40_08230, APW35620.1, APW35249.1
Mixed, incl. Nucleoside catabolic process, and Carbon-sulfur lyase activity: APW34757.1, MtnN, LuxS, APW34761.1, BWX40_08230, APW35620.1, APW35249.1
Proton-transporting ATP synthase complex: atpG, atpA, atpH, atpF, atpE, atpB, APW34593.1, atpD
Mixed, incl. B3/4 domain, and NUDIX domain: ligA, APW34303.1, APW34304.1, APW34305.1, APW34306.1
Mixed, incl. O-Antigen nucleotide sugar biosynthesis, and Polysaccharide biosynthetic process: APW35038.1, APW33383.1, APW33384.1, APW33385.1, APW33386.1, APW33387.1, APW33689.1, APW33690.1, APW33691.1, APW33692.1, APW33730.1, APW34200.1, APW34263.1, APW34361.1, gmd, fcl, APW34460.1, APW34461.1, APW34462.1, APW34463.1, APW34464.1, APW35110.1, APW34465.1, APW34466.1, APW34467.1, APW34468.1, APW34469.1, APW34471.1, RfbD, APW34598.1, APW35123.1, APW34599.1, APW34600.1, RfbB, rfbC, APW34641.1, APW35126.1, APW34642.1, APW34643.1, APW34644.1, APW34645.1, APW34646.1, APW34647.1, APW34648.1, APW34649.1, APW34692.1, RfbA, APW34702.1, APW34703.1, APW34704.1, APW34705.1, APW34706.1, APW34707.1, APW34985.1, GlmM, APW35373.1, APW35540.1, APW35541.1, APW35542.1
Mixed, incl. O-Antigen nucleotide sugar biosynthesis, and Polysaccharide biosynthetic process: APW35038.1, APW33383.1, APW33384.1, APW33385.1, APW33386.1, APW33387.1, APW33730.1, APW34200.1, APW34263.1, APW34361.1, gmd, fcl, APW34460.1, APW34461.1, APW34462.1, APW34463.1, APW34464.1, APW35110.1, APW34465.1, APW34466.1, APW34467.1, APW34468.1, APW34469.1, APW34471.1, RfbD, APW34598.1, APW35123.1, APW34599.1, APW34600.1, RfbB, rfbC, APW34641.1, APW35126.1, APW34642.1, APW34643.1, APW34644.1, APW34645.1, APW34646.1, APW34647.1, APW34648.1, APW34649.1, APW34692.1, RfbA, APW34985.1, GlmM, APW35373.1, APW35540.1, APW35541.1, APW35542.1
Mixed, incl. O-Antigen nucleotide sugar biosynthesis, and Polysaccharide biosynthetic process: APW33730.1, APW34200.1, APW34263.1, APW34361.1, gmd, fcl, APW34460.1, APW34461.1, APW34462.1, APW34463.1, APW34464.1, APW35110.1, APW34465.1, APW34466.1, APW34467.1, APW34468.1, APW34469.1, APW34471.1, RfbD, APW34598.1, APW35123.1, APW34599.1, APW34600.1, RfbB, rfbC, APW34641.1, APW35126.1, APW34642.1, APW34643.1, APW34644.1, APW34645.1, APW34646.1, APW34647.1, APW34648.1, APW34649.1, APW34692.1, RfbA, APW34985.1, GlmM, APW35373.1
Mixed, incl. O-Antigen nucleotide sugar biosynthesis, and Glycosyltransferase 2-like: APW33730.1, APW34200.1, APW34263.1, APW34361.1, gmd, fcl, APW34460.1, APW34461.1, APW34462.1, APW34463.1, APW34464.1, APW35110.1, APW34465.1, APW34466.1, APW34467.1, APW34468.1, APW34469.1, APW34471.1, RfbD, APW34598.1, APW35123.1, APW34599.1, APW34600.1, RfbB, rfbC, APW34648.1, APW34692.1, RfbA, APW34985.1, GlmM, APW35373.1
Mixed, incl. Glycosyltransferase 2-like, and Glycosyl transferases group 1: APW34460.1, APW34461.1, APW34462.1, APW34463.1, APW34464.1, APW35110.1, APW34465.1, APW34466.1, APW34467.1, APW34468.1, APW34469.1, APW34471.1, APW34598.1, APW35123.1, APW34599.1, APW34600.1, APW34648.1
Mixed, incl. Glycosyl transferases group 1, and Bacterial sugar transferase: APW34461.1, APW34462.1, APW34463.1, APW34464.1, APW35110.1, APW34465.1, APW34466.1, APW34467.1, APW34468.1, APW34469.1, APW34471.1
Mixed, incl. Glycosyltransferase Family 4, and Acyltransferase family: APW34462.1, APW34463.1, APW34464.1, APW35110.1, APW34465.1
Mixed, incl. Bacterial sugar transferase, and DegT/DnrJ/EryC1/StrS aminotransferase: APW34466.1, APW34467.1, APW34468.1, APW34469.1, APW34471.1
Glycosyltransferase like family 2, and Polysaccharide biosynthesis protein: APW34598.1, APW35123.1, APW34599.1, APW34600.1, APW34648.1
O-Antigen nucleotide sugar biosynthesis, and AAA domain: APW33730.1, APW34200.1, APW34263.1, APW34361.1, gmd, fcl, RfbD, RfbB, rfbC, APW34692.1, RfbA, APW34985.1, GlmM, APW35373.1
NADP+ binding, and Nucleotidyl transferase domain: APW33730.1, APW34361.1, gmd, fcl, GlmM
Polyketide sugar unit biosynthesis, and 6-phosphogluconate dehydrogenase, domain 2: APW34200.1, RfbD, RfbB, rfbC, RfbA, APW34985.1
Mixed, incl. SLBB domain, and Bacterial sugar transferase: APW34641.1, APW35126.1, APW34642.1, APW34643.1, APW34644.1, APW34645.1, APW34647.1
Mixed, incl. Taxis, and Glycosyltransferase Family 4: APW35038.1, APW33383.1, APW33384.1, APW33385.1, APW33386.1
Mixed, incl. Band 7 domain, and UDP-N-acetylglucosamine 2-epimerase: APW34702.1, APW34703.1, APW34704.1, APW34705.1, APW34706.1, APW34707.1
Mixed, incl. DNA catabolic process, and Aminotransferase: APW34267.1, APW34268.1, xseB, IlvE, APW34271.1, APW34272.1, APW34273.1, APW34622.1, APW34623.1, APW34624.1, APW34625.1, APW34627.1, APW34628.1, APW35124.1
Mixed, incl. CMP kinase activity, and Phosphodiesterase MJ0936/Vps29: APW34623.1, APW34624.1, APW34625.1, APW34627.1, APW34628.1, APW35124.1
DNA catabolic process, and Aminotransferase class IV: APW34267.1, APW34268.1, xseB, IlvE, APW34271.1
Mixed, incl. Putrescine metabolic process, and ABC transporter: APW33531.1, APW33753.1, APW34478.1, APW34521.1, APW34522.1, APW34523.1, APW34524.1, APW34525.1, APW34526.1, APW35483.1, APW35487.1
Mixed, incl. Carbon-nitrogen hydrolase, and Putrescine metabolic process: APW34521.1, APW34523.1, APW34524.1, APW34525.1, APW34526.1
Mostly uncharacterized, incl. Oxidoreductase activity, acting on the CH-NH group of donors, and Lactone catabolic process: APW33619.1, APW33620.1, APW33737.1, APW34369.1, APW34370.1, APW35104.1, APW34371.1, APW34372.1, APW34373.1, APW34456.1, APW34457.1, APW34458.1, APW34459.1, APW35295.1, APW35628.1, APW35296.1, APW35583.1
Mixed, incl. Blockage of phagosome acidification, and Outer membrane protein beta-barrel domain 2: APW34456.1, APW34457.1, APW34458.1, APW34459.1, APW35295.1, APW35628.1, APW35296.1
Oxidoreductase activity, acting on the CH-NH group of donors, and Lactone catabolic process: APW34369.1, APW34370.1, APW35104.1, APW34371.1, APW34372.1
Translocation: secF, secE, secG, yidC, secA
Mixed, incl. Cardiolipin synthase, and Protein of unknown function DUF6080: APW33371.1, APW33372.1, APW33373.1, APW35036.1, Cls_1, Cls_2, APW35032.1, APW35033.1, APW35153.1, APW35034.1, APW35035.1
Acyltransferase 3 domain, and UbiA prenyltransferase family: APW35032.1, APW35033.1, APW35153.1, APW35034.1, APW35035.1
Mixed, incl. C5-Branched dibasic acid metabolism, and Terpene catabolic process: APW34694.1, APW34695.1, APW34696.1, zapA, rny, APW35199.1, APW35200.1, glmS-2, APW35202.1, glmE, APW35204.1, APW35205.1, APW35206.1, APW35207.1
